Fatty acid biosynthesis in Komagataella pastoris

Class: Lipid metabolism. Proteins placed by automatic annotation (unreviewed entries).

Member: very-long-chain (3R)-3-hydroxyacyl-CoA dehydratase (EC 4.2.1.134). Genes: PHS1 (ATY40_BA7500225, A0A1B2J827)
  a very-long-chain (3R)-3-hydroxyacyl-CoA = a very-long-chain (2E)-enoyl-CoA + H2O [RHEA:45812]
Member: very-long-chain 3-oxoacyl-CoA reductase (EC 1.1.1.330). Genes: IFA38 (ATY40_BA7502920, A0A1B2JB90)
  a very-long-chain (3R)-3-hydroxyacyl-CoA + NADP(+) = a very-long-chain 3-oxoacyl-CoA + NADPH + H(+) [RHEA:48680]
Other members. Genes: ATY40_BA7501728 (A0A1B2J9S1)
